Organism: Candidatus Endomicrobiellum trichonymphae. Proteins placed by automatic annotation (unreviewed entries).

Sub-pathway: D-alanine from L-alanine
Step 1 of 1: alanine racemase (EC 5.1.1.1). Genes: TGRD_361 (B1H016)
  L-alanine = D-alanine [RHEA:20249]

Pathway: D-alanine biosynthesis (amino-acid biosynthesis) in Candidatus Endomicrobiellum trichonymphae.
